One subsystem of Chaetoceros_gracilis (zimmermann-kogadeeva-group/Practical_Metabolic_modelling), a genome-scale metabolic model of Chaetoceros neogracilis: 1121 reactions and 6 genes (part 10 of 10).
The model file names no subsystems; reactions are grouped by the subsystem or pathway that their identifiers have in BiGG, VMH, KEGG or MetaCyc, so a group may be only a fragment of its pathway.

1011. Phospholipid: diacylglycerol acyltransferase (16:0/20:5(5Z,8Z,11Z,14Z,17Z)/18:2(9Z,12Z))
   1,2-Diacyl-sn-glycerol(16:0/20:5(5Z,8Z,11Z,14Z,17Z)) + Phosphatidylcholine(14:0/18:2(9Z,12Z)) => 1-14:0-2-lysophosphatidylcholine + Triacylglycerol (16:0/20:5(5Z,8Z,11Z,14Z,17Z)/18:2(9Z,12Z))  (cytosol)
   Genes: g815_t1

1012. Phospholipid: diacylglycerol acyltransferase (16:0/20:5(5Z,8Z,11Z,14Z,17Z)/18:2(9Z,12Z))
   1,2-Diacyl-sn-glycerol(16:0/20:5(5Z,8Z,11Z,14Z,17Z)) + Phosphatidylcholine(16:0/18:2(9Z,12Z)) => 1-16:0-2-lysophosphatidylcholine + Triacylglycerol (16:0/20:5(5Z,8Z,11Z,14Z,17Z)/18:2(9Z,12Z))  (cytosol)
   Genes: g815_t1

1013. Phospholipid: diacylglycerol acyltransferase (16:0/20:5(5Z,8Z,11Z,14Z,17Z)/18:2(9Z,12Z))
   1,2-Diacyl-sn-glycerol(16:0/20:5(5Z,8Z,11Z,14Z,17Z)) + Phosphatidylcholine(18:0/18:2(9Z,12Z)) => 1-18:0-2-lysophosphatidylcholine + Triacylglycerol (16:0/20:5(5Z,8Z,11Z,14Z,17Z)/18:2(9Z,12Z))  (cytosol)
   Genes: g815_t1

1014. Phospholipid: diacylglycerol acyltransferase (16:0/20:5(5Z,8Z,11Z,14Z,17Z)/22:6(4Z,7Z,10Z,13Z,16Z,19Z))
   1,2-Diacyl-sn-glycerol(16:0/20:5(5Z,8Z,11Z,14Z,17Z)) + Phosphatidylcholine(14:0/22:6(4Z,7Z,10Z,13Z,16Z,19Z)) => 1-14:0-2-lysophosphatidylcholine + Triacylglycerol (16:0/20:5(5Z,8Z,11Z,14Z,17Z)/22:6(4Z,7Z,10Z,13Z,16Z,19Z))  (cytosol)
   Genes: g815_t1

1015. Phospholipid: diacylglycerol acyltransferase (16:0/20:5(5Z,8Z,11Z,14Z,17Z)/22:6(4Z,7Z,10Z,13Z,16Z,19Z))
   1,2-Diacyl-sn-glycerol(16:0/20:5(5Z,8Z,11Z,14Z,17Z)) + Phosphatidylcholine(16:0/22:6(4Z,7Z,10Z,13Z,16Z,19Z)) => 1-16:0-2-lysophosphatidylcholine + Triacylglycerol (16:0/20:5(5Z,8Z,11Z,14Z,17Z)/22:6(4Z,7Z,10Z,13Z,16Z,19Z))  (cytosol)
   Genes: g815_t1

1016. Phospholipid: diacylglycerol acyltransferase (16:0/20:5(5Z,8Z,11Z,14Z,17Z)/18:2(9Z,12Z))
   1,2-Diacyl-sn-glycerol(16:0/20:5(5Z,8Z,11Z,14Z,17Z)) + Phosphatidylcholine(18:1(9Z)/18:2(9Z,12Z)) => 1-18:1(9Z)-2-lysophosphatidylcholine + Triacylglycerol (16:0/20:5(5Z,8Z,11Z,14Z,17Z)/18:2(9Z,12Z))  (cytosol)
   Genes: g815_t1

1017. Phospholipid: diacylglycerol acyltransferase (16:0/20:5(5Z,8Z,11Z,14Z,17Z)/18:2(9Z,12Z))
   1,2-Diacyl-sn-glycerol(16:0/20:5(5Z,8Z,11Z,14Z,17Z)) + Phosphatidylcholine(22:6(4Z,7Z,10Z,13Z,16Z,19Z)/18:2(9Z,12Z)) => 1-22:6(4Z,7Z,10Z,13Z,16Z,19Z)-2-lysophosphatidylcholine + Triacylglycerol (16:0/20:5(5Z,8Z,11Z,14Z,17Z)/18:2(9Z,12Z))  (cytosol)
   Genes: g815_t1

1018. Phospholipid: diacylglycerol acyltransferase (16:0/20:5(5Z,8Z,11Z,14Z,17Z)/18:2(9Z,12Z))
   1,2-Diacyl-sn-glycerol(16:0/20:5(5Z,8Z,11Z,14Z,17Z)) + Phosphatidylethanolamine(14:0/18:2(9Z,12Z)) => 1-Acyl-sn-glycero-3-phosphoethanolamine (n-C14:0) + Triacylglycerol (16:0/20:5(5Z,8Z,11Z,14Z,17Z)/18:2(9Z,12Z))  (cytosol)
   Genes: g815_t1

1019. Phospholipid: diacylglycerol acyltransferase (16:0/20:5(5Z,8Z,11Z,14Z,17Z)/18:2(9Z,12Z))
   1,2-Diacyl-sn-glycerol(16:0/20:5(5Z,8Z,11Z,14Z,17Z)) + Phosphatidylethanolamine(16:0/18:2(9Z,12Z)) => 1-Acyl-sn-glycero-3-phosphoethanolamine (n-C16:0) + Triacylglycerol (16:0/20:5(5Z,8Z,11Z,14Z,17Z)/18:2(9Z,12Z))  (cytosol)
   Genes: g815_t1

1020. Phospholipid: diacylglycerol acyltransferase (16:0/20:5(5Z,8Z,11Z,14Z,17Z)/18:2(9Z,12Z))
   1,2-Diacyl-sn-glycerol(16:0/20:5(5Z,8Z,11Z,14Z,17Z)) + Phosphatidylethanolamine(16:1(9Z)/18:2(9Z,12Z)) => 1-Acyl-sn-glycero-3-phosphoethanolamine (n-C16:1) + Triacylglycerol (16:0/20:5(5Z,8Z,11Z,14Z,17Z)/18:2(9Z,12Z))  (cytosol)
   Genes: g815_t1

1021. Phospholipid: diacylglycerol acyltransferase (16:0/20:5(5Z,8Z,11Z,14Z,17Z)/18:2(9Z,12Z))
   1,2-Diacyl-sn-glycerol(16:0/20:5(5Z,8Z,11Z,14Z,17Z)) + Phosphatidylethanolamine(18:2(9Z,12Z)/18:2(9Z,12Z)) => 1-18:2(9Z,12Z)-2-lysophosphatidylethanolamine + Triacylglycerol (16:0/20:5(5Z,8Z,11Z,14Z,17Z)/18:2(9Z,12Z))  (cytosol)
   Genes: g815_t1

1022. Phospholipid: diacylglycerol acyltransferase (16:0/20:5(5Z,8Z,11Z,14Z,17Z)/18:2(9Z,12Z))
   1,2-Diacyl-sn-glycerol(16:0/20:5(5Z,8Z,11Z,14Z,17Z)) + Phosphatidylethanolamine(18:1(9Z)/18:2(9Z,12Z)) => 1-Acyl-sn-glycero-3-phosphoethanolamine (n-C18:1) + Triacylglycerol (16:0/20:5(5Z,8Z,11Z,14Z,17Z)/18:2(9Z,12Z))  (cytosol)
   Genes: g815_t1

1023. Phospholipid: diacylglycerol acyltransferase (16:0/20:5(5Z,8Z,11Z,14Z,17Z)/18:2(9Z,12Z))
   1,2-Diacyl-sn-glycerol(16:0/20:5(5Z,8Z,11Z,14Z,17Z)) + Phosphatidylethanolamine(22:6(4Z,7Z,10Z,13Z,16Z,19Z)/18:2(9Z,12Z)) => 1-22:6(4Z,7Z,10Z,13Z,16Z,19Z)-2-lysophosphatidylethanolamine + Triacylglycerol (16:0/20:5(5Z,8Z,11Z,14Z,17Z)/18:2(9Z,12Z))  (cytosol)
   Genes: g815_t1

1024. Phospholipid: diacylglycerol acyltransferase (14:0/20:5(5Z,8Z,11Z,14Z,17Z)/16:0)
   1,2-Diacyl-sn-glycerol(14:0/20:5(5Z,8Z,11Z,14Z,17Z)) + Phosphatidylcholine(14:0/16:0) => 1-14:0-2-lysophosphatidylcholine + Triacylglycerol (14:0/20:5(5Z,8Z,11Z,14Z,17Z)/16:0)  (cytosol)
   Genes: g815_t1

1025. Phospholipid: diacylglycerol acyltransferase (14:0/20:5(5Z,8Z,11Z,14Z,17Z)/16:0)
   1,2-Diacyl-sn-glycerol(14:0/20:5(5Z,8Z,11Z,14Z,17Z)) + Phosphatidylcholine(16:0/16:0) => 1-16:0-2-lysophosphatidylcholine + Triacylglycerol (14:0/20:5(5Z,8Z,11Z,14Z,17Z)/16:0)  (cytosol)
   Genes: g815_t1

1026. Phospholipid: diacylglycerol acyltransferase (14:0/20:5(5Z,8Z,11Z,14Z,17Z)/16:0)
   1,2-Diacyl-sn-glycerol(14:0/20:5(5Z,8Z,11Z,14Z,17Z)) + Phosphatidylcholine(18:0/16:0) => 1-18:0-2-lysophosphatidylcholine + Triacylglycerol (14:0/20:5(5Z,8Z,11Z,14Z,17Z)/16:0)  (cytosol)
   Genes: g815_t1

1027. Phospholipid: diacylglycerol acyltransferase (14:0/20:5(5Z,8Z,11Z,14Z,17Z)/16:0)
   1,2-Diacyl-sn-glycerol(14:0/20:5(5Z,8Z,11Z,14Z,17Z)) + Phosphatidylcholine(18:1(9Z)/16:0) => 1-18:1(9Z)-2-lysophosphatidylcholine + Triacylglycerol (14:0/20:5(5Z,8Z,11Z,14Z,17Z)/16:0)  (cytosol)
   Genes: g815_t1

1028. Phospholipid: diacylglycerol acyltransferase (14:0/20:5(5Z,8Z,11Z,14Z,17Z)/16:0)
   1,2-Diacyl-sn-glycerol(14:0/20:5(5Z,8Z,11Z,14Z,17Z)) + Phosphatidylcholine(22:6(4Z,7Z,10Z,13Z,16Z,19Z)/16:0) => 1-22:6(4Z,7Z,10Z,13Z,16Z,19Z)-2-lysophosphatidylcholine + Triacylglycerol (14:0/20:5(5Z,8Z,11Z,14Z,17Z)/16:0)  (cytosol)
   Genes: g815_t1

1029. Phospholipid: diacylglycerol acyltransferase (14:0/20:5(5Z,8Z,11Z,14Z,17Z)/16:0)
   1,2-Diacyl-sn-glycerol(14:0/20:5(5Z,8Z,11Z,14Z,17Z)) + Phosphatidylethanolamine(14:0/16:0) => 1-Acyl-sn-glycero-3-phosphoethanolamine (n-C14:0) + Triacylglycerol (14:0/20:5(5Z,8Z,11Z,14Z,17Z)/16:0)  (cytosol)
   Genes: g815_t1

1030. Phospholipid: diacylglycerol acyltransferase (14:0/20:5(5Z,8Z,11Z,14Z,17Z)/16:0)
   1,2-Diacyl-sn-glycerol(14:0/20:5(5Z,8Z,11Z,14Z,17Z)) + Phosphatidylethanolamine (dihexadecanoyl, n-C16:0) => 1-Acyl-sn-glycero-3-phosphoethanolamine (n-C16:0) + Triacylglycerol (14:0/20:5(5Z,8Z,11Z,14Z,17Z)/16:0)  (cytosol)
   Genes: g815_t1

1031. Phospholipid: diacylglycerol acyltransferase (14:0/20:5(5Z,8Z,11Z,14Z,17Z)/16:0)
   1,2-Diacyl-sn-glycerol(14:0/20:5(5Z,8Z,11Z,14Z,17Z)) + Phosphatidylethanolamine(16:1(9Z)/16:0) => 1-Acyl-sn-glycero-3-phosphoethanolamine (n-C16:1) + Triacylglycerol (14:0/20:5(5Z,8Z,11Z,14Z,17Z)/16:0)  (cytosol)
   Genes: g815_t1

1032. Phospholipid: diacylglycerol acyltransferase (14:0/20:5(5Z,8Z,11Z,14Z,17Z)/16:0)
   1,2-Diacyl-sn-glycerol(14:0/20:5(5Z,8Z,11Z,14Z,17Z)) + Phosphatidylethanolamine(18:1(9Z)/16:0) => 1-Acyl-sn-glycero-3-phosphoethanolamine (n-C18:1) + Triacylglycerol (14:0/20:5(5Z,8Z,11Z,14Z,17Z)/16:0)  (cytosol)
   Genes: g815_t1

1033. Phospholipid: diacylglycerol acyltransferase (14:0/20:5(5Z,8Z,11Z,14Z,17Z)/16:0)
   1,2-Diacyl-sn-glycerol(14:0/20:5(5Z,8Z,11Z,14Z,17Z)) + Phosphatidylethanolamine(22:6(4Z,7Z,10Z,13Z,16Z,19Z)/16:0) => 1-22:6(4Z,7Z,10Z,13Z,16Z,19Z)-2-lysophosphatidylethanolamine + Triacylglycerol (14:0/20:5(5Z,8Z,11Z,14Z,17Z)/16:0)  (cytosol)
   Genes: g815_t1

1034. Phospholipid: diacylglycerol acyltransferase (16:0/16:1(9Z)/16:0)
   1,2-Diacyl-sn-glycerol(16:0/16:1(9Z)) + Phosphatidylcholine(14:0/16:0) => 1-14:0-2-lysophosphatidylcholine + Triacylglycerol (16:0/16:1(9Z)/16:0)  (cytosol)
   Genes: g815_t1

1035. Phospholipid: diacylglycerol acyltransferase (16:0/16:1(9Z)/16:0)
   1,2-Diacyl-sn-glycerol(16:0/16:1(9Z)) + Phosphatidylcholine(16:0/16:0) => 1-16:0-2-lysophosphatidylcholine + Triacylglycerol (16:0/16:1(9Z)/16:0)  (cytosol)
   Genes: g815_t1

1036. Phospholipid: diacylglycerol acyltransferase (14:0/20:5(5Z,8Z,11Z,14Z,17Z)/16:0)
   1,2-Diacyl-sn-glycerol(14:0/20:5(5Z,8Z,11Z,14Z,17Z)) + Phosphatidylethanolamine(18:2(9Z,12Z)/16:0) => 1-18:2(9Z,12Z)-2-lysophosphatidylethanolamine + Triacylglycerol (14:0/20:5(5Z,8Z,11Z,14Z,17Z)/16:0)  (cytosol)
   Genes: g815_t1

1037. Phospholipid: diacylglycerol acyltransferase (16:0/16:1(9Z)/16:0)
   1,2-Diacyl-sn-glycerol(16:0/16:1(9Z)) + Phosphatidylcholine(18:0/16:0) => 1-18:0-2-lysophosphatidylcholine + Triacylglycerol (16:0/16:1(9Z)/16:0)  (cytosol)
   Genes: g815_t1

1038. Phospholipid: diacylglycerol acyltransferase (16:0/16:1(9Z)/16:0)
   1,2-Diacyl-sn-glycerol(16:0/16:1(9Z)) + Phosphatidylcholine(18:1(9Z)/16:0) => 1-18:1(9Z)-2-lysophosphatidylcholine + Triacylglycerol (16:0/16:1(9Z)/16:0)  (cytosol)
   Genes: g815_t1

1039. Phospholipid: diacylglycerol acyltransferase (16:0/16:1(9Z)/16:0)
   1,2-Diacyl-sn-glycerol(16:0/16:1(9Z)) + Phosphatidylcholine(22:6(4Z,7Z,10Z,13Z,16Z,19Z)/16:0) => 1-22:6(4Z,7Z,10Z,13Z,16Z,19Z)-2-lysophosphatidylcholine + Triacylglycerol (16:0/16:1(9Z)/16:0)  (cytosol)
   Genes: g815_t1

1040. Phospholipid: diacylglycerol acyltransferase (16:1(9Z)/14:0/16:1(9Z))
   1,2-Diacyl-sn-glycerol(16:1(9Z)/14:0) + Phosphatidylethanolamine(22:6(4Z,7Z,10Z,13Z,16Z,19Z)/16:1(9Z)) => 1-22:6(4Z,7Z,10Z,13Z,16Z,19Z)-2-lysophosphatidylethanolamine + Triacylglycerol (16:1(9Z)/14:0/16:1(9Z))  (cytosol)
   Genes: g815_t1

1041. Phospholipid: diacylglycerol acyltransferase (16:1(9Z)/14:0/16:1(9Z))
   1,2-Diacyl-sn-glycerol(16:1(9Z)/14:0) + Phosphatidylethanolamine(18:2(9Z,12Z)/16:1(9Z)) => 1-18:2(9Z,12Z)-2-lysophosphatidylethanolamine + Triacylglycerol (16:1(9Z)/14:0/16:1(9Z))  (cytosol)
   Genes: g815_t1

1042. Phospholipid: diacylglycerol acyltransferase (16:0/16:1(9Z)/16:0)
   1,2-Diacyl-sn-glycerol(16:0/16:1(9Z)) + Phosphatidylethanolamine(14:0/16:0) => 1-Acyl-sn-glycero-3-phosphoethanolamine (n-C14:0) + Triacylglycerol (16:0/16:1(9Z)/16:0)  (cytosol)
   Genes: g815_t1

1043. Phospholipid: diacylglycerol acyltransferase (16:0/16:1(9Z)/16:0)
   1,2-Diacyl-sn-glycerol(16:0/16:1(9Z)) + Phosphatidylethanolamine (dihexadecanoyl, n-C16:0) => 1-Acyl-sn-glycero-3-phosphoethanolamine (n-C16:0) + Triacylglycerol (16:0/16:1(9Z)/16:0)  (cytosol)
   Genes: g815_t1

1044. Phospholipid: diacylglycerol acyltransferase (16:0/16:1(9Z)/16:0)
   1,2-Diacyl-sn-glycerol(16:0/16:1(9Z)) + Phosphatidylethanolamine(16:1(9Z)/16:0) => 1-Acyl-sn-glycero-3-phosphoethanolamine (n-C16:1) + Triacylglycerol (16:0/16:1(9Z)/16:0)  (cytosol)
   Genes: g815_t1

1045. Phospholipid: diacylglycerol acyltransferase (16:0/16:1(9Z)/16:0)
   1,2-Diacyl-sn-glycerol(16:0/16:1(9Z)) + Phosphatidylethanolamine(18:1(9Z)/16:0) => 1-Acyl-sn-glycero-3-phosphoethanolamine (n-C18:1) + Triacylglycerol (16:0/16:1(9Z)/16:0)  (cytosol)
   Genes: g815_t1

1046. Phospholipid: diacylglycerol acyltransferase (16:0/16:1(9Z)/16:0)
   1,2-Diacyl-sn-glycerol(16:0/16:1(9Z)) + Phosphatidylethanolamine(22:6(4Z,7Z,10Z,13Z,16Z,19Z)/16:0) => 1-22:6(4Z,7Z,10Z,13Z,16Z,19Z)-2-lysophosphatidylethanolamine + Triacylglycerol (16:0/16:1(9Z)/16:0)  (cytosol)
   Genes: g815_t1

1047. Phospholipid: diacylglycerol acyltransferase (16:0/16:1(9Z)/16:0)
   1,2-Diacyl-sn-glycerol(16:0/16:1(9Z)) + Phosphatidylethanolamine(18:2(9Z,12Z)/16:0) => 1-18:2(9Z,12Z)-2-lysophosphatidylethanolamine + Triacylglycerol (16:0/16:1(9Z)/16:0)  (cytosol)
   Genes: g815_t1

1048. Phospholipid: diacylglycerol acyltransferase (16:1(9Z)/14:0/16:1(9Z))
   1,2-Diacyl-sn-glycerol(16:1(9Z)/14:0) + Phosphatidylcholine(14:0/16:1(9Z)) => 1-14:0-2-lysophosphatidylcholine + Triacylglycerol (16:1(9Z)/14:0/16:1(9Z))  (cytosol)
   Genes: g815_t1

1049. Phospholipid: diacylglycerol acyltransferase (16:1(9Z)/14:0/16:1(9Z))
   1,2-Diacyl-sn-glycerol(16:1(9Z)/14:0) + Phosphatidylcholine(16:0/16:1(9Z)) => 1-16:0-2-lysophosphatidylcholine + Triacylglycerol (16:1(9Z)/14:0/16:1(9Z))  (cytosol)
   Genes: g815_t1

1050. Phospholipid: diacylglycerol acyltransferase (16:1(9Z)/14:0/16:1(9Z))
   1,2-Diacyl-sn-glycerol(16:1(9Z)/14:0) + Phosphatidylcholine(18:0/16:1(9Z)) => 1-18:0-2-lysophosphatidylcholine + Triacylglycerol (16:1(9Z)/14:0/16:1(9Z))  (cytosol)
   Genes: g815_t1

1051. Phospholipid: diacylglycerol acyltransferase (16:1(9Z)/14:0/16:1(9Z))
   1,2-Diacyl-sn-glycerol(16:1(9Z)/14:0) + Phosphatidylcholine(18:1(9Z)/16:1(9Z)) => 1-18:1(9Z)-2-lysophosphatidylcholine + Triacylglycerol (16:1(9Z)/14:0/16:1(9Z))  (cytosol)
   Genes: g815_t1

1052. Phospholipid: diacylglycerol acyltransferase (16:1(9Z)/14:0/16:1(9Z))
   1,2-Diacyl-sn-glycerol(16:1(9Z)/14:0) + Phosphatidylcholine(22:6(4Z,7Z,10Z,13Z,16Z,19Z)/16:1(9Z)) => 1-22:6(4Z,7Z,10Z,13Z,16Z,19Z)-2-lysophosphatidylcholine + Triacylglycerol (16:1(9Z)/14:0/16:1(9Z))  (cytosol)
   Genes: g815_t1

1053. Phospholipid: diacylglycerol acyltransferase (16:1(9Z)/14:0/16:1(9Z))
   1,2-Diacyl-sn-glycerol(16:1(9Z)/14:0) + Phosphatidylethanolamine(14:0/16:1(9Z)) => 1-Acyl-sn-glycero-3-phosphoethanolamine (n-C14:0) + Triacylglycerol (16:1(9Z)/14:0/16:1(9Z))  (cytosol)
   Genes: g815_t1

1054. Phospholipid: diacylglycerol acyltransferase (16:1(9Z)/14:0/16:1(9Z))
   1,2-Diacyl-sn-glycerol(16:1(9Z)/14:0) + Phosphatidylethanolamine(16:0/16:1(9Z)) => 1-Acyl-sn-glycero-3-phosphoethanolamine (n-C16:0) + Triacylglycerol (16:1(9Z)/14:0/16:1(9Z))  (cytosol)
   Genes: g815_t1

1055. Phospholipid: diacylglycerol acyltransferase (16:1(9Z)/14:0/16:1(9Z))
   1,2-Diacyl-sn-glycerol(16:1(9Z)/14:0) + Phosphatidylethanolamine (dihexadec-9enoyl, n-C16:1) => 1-Acyl-sn-glycero-3-phosphoethanolamine (n-C16:1) + Triacylglycerol (16:1(9Z)/14:0/16:1(9Z))  (cytosol)
   Genes: g815_t1

1056. Phospholipid: diacylglycerol acyltransferase (16:1(9Z)/14:0/16:1(9Z))
   1,2-Diacyl-sn-glycerol(16:1(9Z)/14:0) + Phosphatidylethanolamine(18:1(9Z)/16:1(9Z)) => 1-Acyl-sn-glycero-3-phosphoethanolamine (n-C18:1) + Triacylglycerol (16:1(9Z)/14:0/16:1(9Z))  (cytosol)
   Genes: g815_t1

1057. Phospholipid: diacylglycerol acyltransferase (14:0/20:5(5Z,8Z,11Z,14Z,17Z)/16:1(9Z))
   1,2-Diacyl-sn-glycerol(14:0/20:5(5Z,8Z,11Z,14Z,17Z)) + Phosphatidylcholine(14:0/16:1(9Z)) => 1-14:0-2-lysophosphatidylcholine + Triacylglycerol (14:0/20:5(5Z,8Z,11Z,14Z,17Z)/16:1(9Z))  (cytosol)
   Genes: g815_t1

1058. Phospholipid: diacylglycerol acyltransferase (14:0/20:5(5Z,8Z,11Z,14Z,17Z)/16:1(9Z))
   1,2-Diacyl-sn-glycerol(14:0/20:5(5Z,8Z,11Z,14Z,17Z)) + Phosphatidylcholine(16:0/16:1(9Z)) => 1-16:0-2-lysophosphatidylcholine + Triacylglycerol (14:0/20:5(5Z,8Z,11Z,14Z,17Z)/16:1(9Z))  (cytosol)
   Genes: g815_t1

1059. Phospholipid: diacylglycerol acyltransferase (14:0/20:5(5Z,8Z,11Z,14Z,17Z)/16:1(9Z))
   1,2-Diacyl-sn-glycerol(14:0/20:5(5Z,8Z,11Z,14Z,17Z)) + Phosphatidylcholine(18:0/16:1(9Z)) => 1-18:0-2-lysophosphatidylcholine + Triacylglycerol (14:0/20:5(5Z,8Z,11Z,14Z,17Z)/16:1(9Z))  (cytosol)
   Genes: g815_t1

1060. Phospholipid: diacylglycerol acyltransferase (14:0/20:5(5Z,8Z,11Z,14Z,17Z)/16:1(9Z))
   1,2-Diacyl-sn-glycerol(14:0/20:5(5Z,8Z,11Z,14Z,17Z)) + Phosphatidylcholine(18:1(9Z)/16:1(9Z)) => 1-18:1(9Z)-2-lysophosphatidylcholine + Triacylglycerol (14:0/20:5(5Z,8Z,11Z,14Z,17Z)/16:1(9Z))  (cytosol)
   Genes: g815_t1

1061. Phospholipid: diacylglycerol acyltransferase (14:0/20:5(5Z,8Z,11Z,14Z,17Z)/16:1(9Z))
   1,2-Diacyl-sn-glycerol(14:0/20:5(5Z,8Z,11Z,14Z,17Z)) + Phosphatidylcholine(22:6(4Z,7Z,10Z,13Z,16Z,19Z)/16:1(9Z)) => 1-22:6(4Z,7Z,10Z,13Z,16Z,19Z)-2-lysophosphatidylcholine + Triacylglycerol (14:0/20:5(5Z,8Z,11Z,14Z,17Z)/16:1(9Z))  (cytosol)
   Genes: g815_t1

1062. Phospholipid: diacylglycerol acyltransferase (14:0/20:5(5Z,8Z,11Z,14Z,17Z)/16:1(9Z))
   1,2-Diacyl-sn-glycerol(14:0/20:5(5Z,8Z,11Z,14Z,17Z)) + Phosphatidylethanolamine(14:0/16:1(9Z)) => 1-Acyl-sn-glycero-3-phosphoethanolamine (n-C14:0) + Triacylglycerol (14:0/20:5(5Z,8Z,11Z,14Z,17Z)/16:1(9Z))  (cytosol)
   Genes: g815_t1

1063. Phospholipid: diacylglycerol acyltransferase (14:0/20:5(5Z,8Z,11Z,14Z,17Z)/16:1(9Z))
   1,2-Diacyl-sn-glycerol(14:0/20:5(5Z,8Z,11Z,14Z,17Z)) + Phosphatidylethanolamine(16:0/16:1(9Z)) => 1-Acyl-sn-glycero-3-phosphoethanolamine (n-C16:0) + Triacylglycerol (14:0/20:5(5Z,8Z,11Z,14Z,17Z)/16:1(9Z))  (cytosol)
   Genes: g815_t1

1064. Phospholipid: diacylglycerol acyltransferase (14:0/20:5(5Z,8Z,11Z,14Z,17Z)/16:1(9Z))
   1,2-Diacyl-sn-glycerol(14:0/20:5(5Z,8Z,11Z,14Z,17Z)) + Phosphatidylethanolamine (dihexadec-9enoyl, n-C16:1) => 1-Acyl-sn-glycero-3-phosphoethanolamine (n-C16:1) + Triacylglycerol (14:0/20:5(5Z,8Z,11Z,14Z,17Z)/16:1(9Z))  (cytosol)
   Genes: g815_t1

1065. Phospholipid: diacylglycerol acyltransferase (14:0/20:5(5Z,8Z,11Z,14Z,17Z)/16:1(9Z))
   1,2-Diacyl-sn-glycerol(14:0/20:5(5Z,8Z,11Z,14Z,17Z)) + Phosphatidylethanolamine(18:1(9Z)/16:1(9Z)) => 1-Acyl-sn-glycero-3-phosphoethanolamine (n-C18:1) + Triacylglycerol (14:0/20:5(5Z,8Z,11Z,14Z,17Z)/16:1(9Z))  (cytosol)
   Genes: g815_t1

1066. Phospholipid: diacylglycerol acyltransferase (14:0/20:5(5Z,8Z,11Z,14Z,17Z)/16:1(9Z))
   1,2-Diacyl-sn-glycerol(14:0/20:5(5Z,8Z,11Z,14Z,17Z)) + Phosphatidylethanolamine(22:6(4Z,7Z,10Z,13Z,16Z,19Z)/16:1(9Z)) => 1-22:6(4Z,7Z,10Z,13Z,16Z,19Z)-2-lysophosphatidylethanolamine + Triacylglycerol (14:0/20:5(5Z,8Z,11Z,14Z,17Z)/16:1(9Z))  (cytosol)
   Genes: g815_t1

1067. Phospholipid: diacylglycerol acyltransferase (14:0/20:5(5Z,8Z,11Z,14Z,17Z)/16:1(9Z))
   1,2-Diacyl-sn-glycerol(14:0/20:5(5Z,8Z,11Z,14Z,17Z)) + Phosphatidylethanolamine(18:2(9Z,12Z)/16:1(9Z)) => 1-18:2(9Z,12Z)-2-lysophosphatidylethanolamine + Triacylglycerol (14:0/20:5(5Z,8Z,11Z,14Z,17Z)/16:1(9Z))  (cytosol)
   Genes: g815_t1

1068. Phospholipid: diacylglycerol acyltransferase (16:0/16:1(9Z)/16:1(9Z))
   1,2-Diacyl-sn-glycerol(16:0/16:1(9Z)) + Phosphatidylethanolamine(14:0/16:1(9Z)) => 1-Acyl-sn-glycero-3-phosphoethanolamine (n-C14:0) + Triacylglycerol (16:0/16:1(9Z)/16:1(9Z))  (cytosol)
   Genes: g815_t1

1069. Phospholipid: diacylglycerol acyltransferase (16:0/16:1(9Z)/16:1(9Z))
   1,2-Diacyl-sn-glycerol(16:0/16:1(9Z)) + Phosphatidylethanolamine(16:0/16:1(9Z)) => 1-Acyl-sn-glycero-3-phosphoethanolamine (n-C16:0) + Triacylglycerol (16:0/16:1(9Z)/16:1(9Z))  (cytosol)
   Genes: g815_t1

1070. Phospholipid: diacylglycerol acyltransferase (16:0/20:5(5Z,8Z,11Z,14Z,17Z)/16:0)
   1,2-Diacyl-sn-glycerol(16:0/20:5(5Z,8Z,11Z,14Z,17Z)) + Phosphatidylcholine(14:0/16:0) => 1-14:0-2-lysophosphatidylcholine + Triacylglycerol (16:0/20:5(5Z,8Z,11Z,14Z,17Z)/16:0)  (cytosol)
   Genes: g815_t1

1071. Phospholipid: diacylglycerol acyltransferase (16:0/16:1(9Z)/16:1(9Z))
   1,2-Diacyl-sn-glycerol(16:0/16:1(9Z)) + Phosphatidylethanolamine (dihexadec-9enoyl, n-C16:1) => 1-Acyl-sn-glycero-3-phosphoethanolamine (n-C16:1) + Triacylglycerol (16:0/16:1(9Z)/16:1(9Z))  (cytosol)
   Genes: g815_t1

1072. Phospholipid: diacylglycerol acyltransferase (16:0/20:5(5Z,8Z,11Z,14Z,17Z)/16:0)
   1,2-Diacyl-sn-glycerol(16:0/20:5(5Z,8Z,11Z,14Z,17Z)) + Phosphatidylcholine(16:0/16:0) => 1-16:0-2-lysophosphatidylcholine + Triacylglycerol (16:0/20:5(5Z,8Z,11Z,14Z,17Z)/16:0)  (cytosol)
   Genes: g815_t1

1073. Phospholipid: diacylglycerol acyltransferase (16:0/16:1(9Z)/16:1(9Z))
   1,2-Diacyl-sn-glycerol(16:0/16:1(9Z)) + Phosphatidylethanolamine(18:1(9Z)/16:1(9Z)) => 1-Acyl-sn-glycero-3-phosphoethanolamine (n-C18:1) + Triacylglycerol (16:0/16:1(9Z)/16:1(9Z))  (cytosol)
   Genes: g815_t1

1074. Phospholipid: diacylglycerol acyltransferase (16:0/20:5(5Z,8Z,11Z,14Z,17Z)/16:0)
   1,2-Diacyl-sn-glycerol(16:0/20:5(5Z,8Z,11Z,14Z,17Z)) + Phosphatidylcholine(18:0/16:0) => 1-18:0-2-lysophosphatidylcholine + Triacylglycerol (16:0/20:5(5Z,8Z,11Z,14Z,17Z)/16:0)  (cytosol)
   Genes: g815_t1

1075. Phospholipid: diacylglycerol acyltransferase (16:0/20:5(5Z,8Z,11Z,14Z,17Z)/16:0)
   1,2-Diacyl-sn-glycerol(16:0/20:5(5Z,8Z,11Z,14Z,17Z)) + Phosphatidylcholine(18:1(9Z)/16:0) => 1-18:1(9Z)-2-lysophosphatidylcholine + Triacylglycerol (16:0/20:5(5Z,8Z,11Z,14Z,17Z)/16:0)  (cytosol)
   Genes: g815_t1

1076. Phospholipid: diacylglycerol acyltransferase (16:0/20:5(5Z,8Z,11Z,14Z,17Z)/16:0)
   1,2-Diacyl-sn-glycerol(16:0/20:5(5Z,8Z,11Z,14Z,17Z)) + Phosphatidylcholine(22:6(4Z,7Z,10Z,13Z,16Z,19Z)/16:0) => 1-22:6(4Z,7Z,10Z,13Z,16Z,19Z)-2-lysophosphatidylcholine + Triacylglycerol (16:0/20:5(5Z,8Z,11Z,14Z,17Z)/16:0)  (cytosol)
   Genes: g815_t1

1077. Phospholipid: diacylglycerol acyltransferase (16:0/20:5(5Z,8Z,11Z,14Z,17Z)/16:0)
   1,2-Diacyl-sn-glycerol(16:0/20:5(5Z,8Z,11Z,14Z,17Z)) + Phosphatidylethanolamine(14:0/16:0) => 1-Acyl-sn-glycero-3-phosphoethanolamine (n-C14:0) + Triacylglycerol (16:0/20:5(5Z,8Z,11Z,14Z,17Z)/16:0)  (cytosol)
   Genes: g815_t1

1078. Phospholipid: diacylglycerol acyltransferase (16:0/20:5(5Z,8Z,11Z,14Z,17Z)/16:0)
   1,2-Diacyl-sn-glycerol(16:0/20:5(5Z,8Z,11Z,14Z,17Z)) + Phosphatidylethanolamine (dihexadecanoyl, n-C16:0) => 1-Acyl-sn-glycero-3-phosphoethanolamine (n-C16:0) + Triacylglycerol (16:0/20:5(5Z,8Z,11Z,14Z,17Z)/16:0)  (cytosol)
   Genes: g815_t1

1079. Phospholipid: diacylglycerol acyltransferase (16:0/16:1(9Z)/16:1(9Z))
   1,2-Diacyl-sn-glycerol(16:0/16:1(9Z)) + Phosphatidylethanolamine(22:6(4Z,7Z,10Z,13Z,16Z,19Z)/16:1(9Z)) => 1-22:6(4Z,7Z,10Z,13Z,16Z,19Z)-2-lysophosphatidylethanolamine + Triacylglycerol (16:0/16:1(9Z)/16:1(9Z))  (cytosol)
   Genes: g815_t1

1080. Phospholipid: diacylglycerol acyltransferase (16:0/16:1(9Z)/16:1(9Z))
   1,2-Diacyl-sn-glycerol(16:0/16:1(9Z)) + Phosphatidylethanolamine(18:2(9Z,12Z)/16:1(9Z)) => 1-18:2(9Z,12Z)-2-lysophosphatidylethanolamine + Triacylglycerol (16:0/16:1(9Z)/16:1(9Z))  (cytosol)
   Genes: g815_t1

1081. Phospholipid: diacylglycerol acyltransferase (16:0/20:5(5Z,8Z,11Z,14Z,17Z)/16:0)
   1,2-Diacyl-sn-glycerol(16:0/20:5(5Z,8Z,11Z,14Z,17Z)) + Phosphatidylethanolamine(16:1(9Z)/16:0) => 1-Acyl-sn-glycero-3-phosphoethanolamine (n-C16:1) + Triacylglycerol (16:0/20:5(5Z,8Z,11Z,14Z,17Z)/16:0)  (cytosol)
   Genes: g815_t1

1082. Phospholipid: diacylglycerol acyltransferase (16:0/20:5(5Z,8Z,11Z,14Z,17Z)/16:0)
   1,2-Diacyl-sn-glycerol(16:0/20:5(5Z,8Z,11Z,14Z,17Z)) + Phosphatidylethanolamine(18:1(9Z)/16:0) => 1-Acyl-sn-glycero-3-phosphoethanolamine (n-C18:1) + Triacylglycerol (16:0/20:5(5Z,8Z,11Z,14Z,17Z)/16:0)  (cytosol)
   Genes: g815_t1

1083. Phospholipid: diacylglycerol acyltransferase (16:0/20:5(5Z,8Z,11Z,14Z,17Z)/16:0)
   1,2-Diacyl-sn-glycerol(16:0/20:5(5Z,8Z,11Z,14Z,17Z)) + Phosphatidylethanolamine(22:6(4Z,7Z,10Z,13Z,16Z,19Z)/16:0) => 1-22:6(4Z,7Z,10Z,13Z,16Z,19Z)-2-lysophosphatidylethanolamine + Triacylglycerol (16:0/20:5(5Z,8Z,11Z,14Z,17Z)/16:0)  (cytosol)
   Genes: g815_t1

1084. Phospholipid: diacylglycerol acyltransferase (16:0/20:5(5Z,8Z,11Z,14Z,17Z)/16:0)
   1,2-Diacyl-sn-glycerol(16:0/20:5(5Z,8Z,11Z,14Z,17Z)) + Phosphatidylethanolamine(18:2(9Z,12Z)/16:0) => 1-18:2(9Z,12Z)-2-lysophosphatidylethanolamine + Triacylglycerol (16:0/20:5(5Z,8Z,11Z,14Z,17Z)/16:0)  (cytosol)
   Genes: g815_t1

1085. Phospholipid: diacylglycerol acyltransferase (16:0/16:1(9Z)/16:1(9Z))
   1,2-Diacyl-sn-glycerol(16:0/16:1(9Z)) + Phosphatidylcholine(14:0/16:1(9Z)) => 1-14:0-2-lysophosphatidylcholine + Triacylglycerol (16:0/16:1(9Z)/16:1(9Z))  (cytosol)
   Genes: g815_t1

1086. Phospholipid: diacylglycerol acyltransferase (16:0/16:1(9Z)/16:1(9Z))
   1,2-Diacyl-sn-glycerol(16:0/16:1(9Z)) + Phosphatidylcholine(16:0/16:1(9Z)) => 1-16:0-2-lysophosphatidylcholine + Triacylglycerol (16:0/16:1(9Z)/16:1(9Z))  (cytosol)
   Genes: g815_t1

1087. Phospholipid: diacylglycerol acyltransferase (16:0/16:1(9Z)/16:1(9Z))
   1,2-Diacyl-sn-glycerol(16:0/16:1(9Z)) + Phosphatidylcholine(18:0/16:1(9Z)) => 1-18:0-2-lysophosphatidylcholine + Triacylglycerol (16:0/16:1(9Z)/16:1(9Z))  (cytosol)
   Genes: g815_t1

1088. Phospholipid: diacylglycerol acyltransferase (16:0/16:1(9Z)/16:1(9Z))
   1,2-Diacyl-sn-glycerol(16:0/16:1(9Z)) + Phosphatidylcholine(18:1(9Z)/16:1(9Z)) => 1-18:1(9Z)-2-lysophosphatidylcholine + Triacylglycerol (16:0/16:1(9Z)/16:1(9Z))  (cytosol)
   Genes: g815_t1

1089. Phospholipid: diacylglycerol acyltransferase (16:0/16:1(9Z)/16:1(9Z))
   1,2-Diacyl-sn-glycerol(16:0/16:1(9Z)) + Phosphatidylcholine(22:6(4Z,7Z,10Z,13Z,16Z,19Z)/16:1(9Z)) => 1-22:6(4Z,7Z,10Z,13Z,16Z,19Z)-2-lysophosphatidylcholine + Triacylglycerol (16:0/16:1(9Z)/16:1(9Z))  (cytosol)
   Genes: g815_t1

1090. Phospholipid: diacylglycerol acyltransferase (14:0/20:5(5Z,8Z,11Z,14Z,17Z)/20:5(5Z,8Z,11Z,14Z,17Z))
   1,2-Diacyl-sn-glycerol(14:0/20:5(5Z,8Z,11Z,14Z,17Z)) + Phosphatidylcholine(18:1(9Z)/20:5(5Z,8Z,11Z,14Z,17Z)) => 1-18:1(9Z)-2-lysophosphatidylcholine + Triacylglycerol (14:0/20:5(5Z,8Z,11Z,14Z,17Z)/20:5(5Z,8Z,11Z,14Z,17Z))  (cytosol)
   Genes: g815_t1

1091. Phospholipid: diacylglycerol acyltransferase (14:0/20:5(5Z,8Z,11Z,14Z,17Z)/20:5(5Z,8Z,11Z,14Z,17Z))
   1,2-Diacyl-sn-glycerol(14:0/20:5(5Z,8Z,11Z,14Z,17Z)) + Phosphatidylcholine(22:6(4Z,7Z,10Z,13Z,16Z,19Z)/20:5(5Z,8Z,11Z,14Z,17Z)) => 1-22:6(4Z,7Z,10Z,13Z,16Z,19Z)-2-lysophosphatidylcholine + Triacylglycerol (14:0/20:5(5Z,8Z,11Z,14Z,17Z)/20:5(5Z,8Z,11Z,14Z,17Z))  (cytosol)
   Genes: g815_t1

1092. Phospholipid: diacylglycerol acyltransferase (14:0/20:5(5Z,8Z,11Z,14Z,17Z)/20:5(5Z,8Z,11Z,14Z,17Z))
   1,2-Diacyl-sn-glycerol(14:0/20:5(5Z,8Z,11Z,14Z,17Z)) + Phosphatidylethanolamine(14:0/20:5(5Z,8Z,11Z,14Z,17Z)) => 1-Acyl-sn-glycero-3-phosphoethanolamine (n-C14:0) + Triacylglycerol (14:0/20:5(5Z,8Z,11Z,14Z,17Z)/20:5(5Z,8Z,11Z,14Z,17Z))  (cytosol)
   Genes: g815_t1

1093. Phospholipid: diacylglycerol acyltransferase (14:0/20:5(5Z,8Z,11Z,14Z,17Z)/20:5(5Z,8Z,11Z,14Z,17Z))
   1,2-Diacyl-sn-glycerol(14:0/20:5(5Z,8Z,11Z,14Z,17Z)) + Phosphatidylethanolamine(16:0/20:5(5Z,8Z,11Z,14Z,17Z)) => 1-Acyl-sn-glycero-3-phosphoethanolamine (n-C16:0) + Triacylglycerol (14:0/20:5(5Z,8Z,11Z,14Z,17Z)/20:5(5Z,8Z,11Z,14Z,17Z))  (cytosol)
   Genes: g815_t1

1094. Phospholipid: diacylglycerol acyltransferase (14:0/20:5(5Z,8Z,11Z,14Z,17Z)/20:5(5Z,8Z,11Z,14Z,17Z))
   1,2-Diacyl-sn-glycerol(14:0/20:5(5Z,8Z,11Z,14Z,17Z)) + Phosphatidylethanolamine(16:1(9Z)/20:5(5Z,8Z,11Z,14Z,17Z)) => 1-Acyl-sn-glycero-3-phosphoethanolamine (n-C16:1) + Triacylglycerol (14:0/20:5(5Z,8Z,11Z,14Z,17Z)/20:5(5Z,8Z,11Z,14Z,17Z))  (cytosol)
   Genes: g815_t1

1095. Phospholipid: diacylglycerol acyltransferase (14:0/20:5(5Z,8Z,11Z,14Z,17Z)/20:5(5Z,8Z,11Z,14Z,17Z))
   1,2-Diacyl-sn-glycerol(14:0/20:5(5Z,8Z,11Z,14Z,17Z)) + Phosphatidylethanolamine(18:1(9Z)/20:5(5Z,8Z,11Z,14Z,17Z)) => 1-Acyl-sn-glycero-3-phosphoethanolamine (n-C18:1) + Triacylglycerol (14:0/20:5(5Z,8Z,11Z,14Z,17Z)/20:5(5Z,8Z,11Z,14Z,17Z))  (cytosol)
   Genes: g815_t1

1096. Phospholipid: diacylglycerol acyltransferase (14:0/20:5(5Z,8Z,11Z,14Z,17Z)/20:5(5Z,8Z,11Z,14Z,17Z))
   1,2-Diacyl-sn-glycerol(14:0/20:5(5Z,8Z,11Z,14Z,17Z)) + Phosphatidylethanolamine(22:6(4Z,7Z,10Z,13Z,16Z,19Z)/20:5(5Z,8Z,11Z,14Z,17Z)) => 1-22:6(4Z,7Z,10Z,13Z,16Z,19Z)-2-lysophosphatidylethanolamine + Triacylglycerol (14:0/20:5(5Z,8Z,11Z,14Z,17Z)/20:5(5Z,8Z,11Z,14Z,17Z))  (cytosol)
   Genes: g815_t1

1097. Phospholipid: diacylglycerol acyltransferase (14:0/20:5(5Z,8Z,11Z,14Z,17Z)/20:5(5Z,8Z,11Z,14Z,17Z))
   1,2-Diacyl-sn-glycerol(14:0/20:5(5Z,8Z,11Z,14Z,17Z)) + Phosphatidylethanolamine(18:2(9Z,12Z)/20:5(5Z,8Z,11Z,14Z,17Z)) => 1-18:2(9Z,12Z)-2-lysophosphatidylethanolamine + Triacylglycerol (14:0/20:5(5Z,8Z,11Z,14Z,17Z)/20:5(5Z,8Z,11Z,14Z,17Z))  (cytosol)
   Genes: g815_t1

1098. Phospholipid: diacylglycerol acyltransferase (14:0/20:5(5Z,8Z,11Z,14Z,17Z)/18:3(6Z,9Z,12Z))
   1,2-Diacyl-sn-glycerol(14:0/20:5(5Z,8Z,11Z,14Z,17Z)) + Phosphatidylcholine(14:0/18:3(6Z,9Z,12Z)) => 1-14:0-2-lysophosphatidylcholine + Triacylglycerol (14:0/20:5(5Z,8Z,11Z,14Z,17Z)/18:3(6Z,9Z,12Z))  (cytosol)
   Genes: g815_t1

1099. Phospholipid: diacylglycerol acyltransferase (14:0/20:5(5Z,8Z,11Z,14Z,17Z)/20:5(5Z,8Z,11Z,14Z,17Z))
   1,2-Diacyl-sn-glycerol(14:0/20:5(5Z,8Z,11Z,14Z,17Z)) + Phosphatidylcholine(14:0/20:5(5Z,8Z,11Z,14Z,17Z)) => 1-14:0-2-lysophosphatidylcholine + Triacylglycerol (14:0/20:5(5Z,8Z,11Z,14Z,17Z)/20:5(5Z,8Z,11Z,14Z,17Z))  (cytosol)
   Genes: g815_t1

1100. Phospholipid: diacylglycerol acyltransferase (14:0/20:5(5Z,8Z,11Z,14Z,17Z)/18:3(6Z,9Z,12Z))
   1,2-Diacyl-sn-glycerol(14:0/20:5(5Z,8Z,11Z,14Z,17Z)) + Phosphatidylcholine(16:0/18:3(6Z,9Z,12Z)) => 1-16:0-2-lysophosphatidylcholine + Triacylglycerol (14:0/20:5(5Z,8Z,11Z,14Z,17Z)/18:3(6Z,9Z,12Z))  (cytosol)
   Genes: g815_t1

1101. Phospholipid: diacylglycerol acyltransferase (14:0/20:5(5Z,8Z,11Z,14Z,17Z)/20:5(5Z,8Z,11Z,14Z,17Z))
   1,2-Diacyl-sn-glycerol(14:0/20:5(5Z,8Z,11Z,14Z,17Z)) + Phosphatidylcholine(16:0/20:5(5Z,8Z,11Z,14Z,17Z)) => 1-16:0-2-lysophosphatidylcholine + Triacylglycerol (14:0/20:5(5Z,8Z,11Z,14Z,17Z)/20:5(5Z,8Z,11Z,14Z,17Z))  (cytosol)
   Genes: g815_t1

1102. Phospholipid: diacylglycerol acyltransferase (14:0/20:5(5Z,8Z,11Z,14Z,17Z)/20:5(5Z,8Z,11Z,14Z,17Z))
   1,2-Diacyl-sn-glycerol(14:0/20:5(5Z,8Z,11Z,14Z,17Z)) + Phosphatidylcholine(18:0/20:5(5Z,8Z,11Z,14Z,17Z)) => 1-18:0-2-lysophosphatidylcholine + Triacylglycerol (14:0/20:5(5Z,8Z,11Z,14Z,17Z)/20:5(5Z,8Z,11Z,14Z,17Z))  (cytosol)
   Genes: g815_t1

1103. Phospholipid: diacylglycerol acyltransferase (16:0/20:5(5Z,8Z,11Z,14Z,17Z)/20:5(5Z,8Z,11Z,14Z,17Z))
   1,2-Diacyl-sn-glycerol(16:0/20:5(5Z,8Z,11Z,14Z,17Z)) + Phosphatidylcholine(16:0/20:5(5Z,8Z,11Z,14Z,17Z)) => 1-16:0-2-lysophosphatidylcholine + Triacylglycerol (16:0/20:5(5Z,8Z,11Z,14Z,17Z)/20:5(5Z,8Z,11Z,14Z,17Z))  (cytosol)
   Genes: g815_t1

1104. Phospholipid: diacylglycerol acyltransferase (16:0/20:5(5Z,8Z,11Z,14Z,17Z)/20:5(5Z,8Z,11Z,14Z,17Z))
   1,2-Diacyl-sn-glycerol(16:0/20:5(5Z,8Z,11Z,14Z,17Z)) + Phosphatidylcholine(18:0/20:5(5Z,8Z,11Z,14Z,17Z)) => 1-18:0-2-lysophosphatidylcholine + Triacylglycerol (16:0/20:5(5Z,8Z,11Z,14Z,17Z)/20:5(5Z,8Z,11Z,14Z,17Z))  (cytosol)
   Genes: g815_t1

1105. Phospholipid: diacylglycerol acyltransferase (16:0/20:5(5Z,8Z,11Z,14Z,17Z)/20:5(5Z,8Z,11Z,14Z,17Z))
   1,2-Diacyl-sn-glycerol(16:0/20:5(5Z,8Z,11Z,14Z,17Z)) + Phosphatidylcholine(18:1(9Z)/20:5(5Z,8Z,11Z,14Z,17Z)) => 1-18:1(9Z)-2-lysophosphatidylcholine + Triacylglycerol (16:0/20:5(5Z,8Z,11Z,14Z,17Z)/20:5(5Z,8Z,11Z,14Z,17Z))  (cytosol)
   Genes: g815_t1

1106. Phospholipid: diacylglycerol acyltransferase (14:0/20:5(5Z,8Z,11Z,14Z,17Z)/18:3(6Z,9Z,12Z))
   1,2-Diacyl-sn-glycerol(14:0/20:5(5Z,8Z,11Z,14Z,17Z)) + Phosphatidylcholine(18:0/18:3(6Z,9Z,12Z)) => 1-18:0-2-lysophosphatidylcholine + Triacylglycerol (14:0/20:5(5Z,8Z,11Z,14Z,17Z)/18:3(6Z,9Z,12Z))  (cytosol)
   Genes: g815_t1

1107. Phospholipid: diacylglycerol acyltransferase (16:0/20:5(5Z,8Z,11Z,14Z,17Z)/20:5(5Z,8Z,11Z,14Z,17Z))
   1,2-Diacyl-sn-glycerol(16:0/20:5(5Z,8Z,11Z,14Z,17Z)) + Phosphatidylcholine(22:6(4Z,7Z,10Z,13Z,16Z,19Z)/20:5(5Z,8Z,11Z,14Z,17Z)) => 1-22:6(4Z,7Z,10Z,13Z,16Z,19Z)-2-lysophosphatidylcholine + Triacylglycerol (16:0/20:5(5Z,8Z,11Z,14Z,17Z)/20:5(5Z,8Z,11Z,14Z,17Z))  (cytosol)
   Genes: g815_t1

1108. Phospholipid: diacylglycerol acyltransferase (16:0/20:5(5Z,8Z,11Z,14Z,17Z)/20:5(5Z,8Z,11Z,14Z,17Z))
   1,2-Diacyl-sn-glycerol(16:0/20:5(5Z,8Z,11Z,14Z,17Z)) + Phosphatidylethanolamine(14:0/20:5(5Z,8Z,11Z,14Z,17Z)) => 1-Acyl-sn-glycero-3-phosphoethanolamine (n-C14:0) + Triacylglycerol (16:0/20:5(5Z,8Z,11Z,14Z,17Z)/20:5(5Z,8Z,11Z,14Z,17Z))  (cytosol)
   Genes: g815_t1

1109. Phospholipid: diacylglycerol acyltransferase (16:0/20:5(5Z,8Z,11Z,14Z,17Z)/20:5(5Z,8Z,11Z,14Z,17Z))
   1,2-Diacyl-sn-glycerol(16:0/20:5(5Z,8Z,11Z,14Z,17Z)) + Phosphatidylethanolamine(16:0/20:5(5Z,8Z,11Z,14Z,17Z)) => 1-Acyl-sn-glycero-3-phosphoethanolamine (n-C16:0) + Triacylglycerol (16:0/20:5(5Z,8Z,11Z,14Z,17Z)/20:5(5Z,8Z,11Z,14Z,17Z))  (cytosol)
   Genes: g815_t1

1110. Phospholipid: diacylglycerol acyltransferase (16:0/20:5(5Z,8Z,11Z,14Z,17Z)/20:5(5Z,8Z,11Z,14Z,17Z))
   1,2-Diacyl-sn-glycerol(16:0/20:5(5Z,8Z,11Z,14Z,17Z)) + Phosphatidylethanolamine(16:1(9Z)/20:5(5Z,8Z,11Z,14Z,17Z)) => 1-Acyl-sn-glycero-3-phosphoethanolamine (n-C16:1) + Triacylglycerol (16:0/20:5(5Z,8Z,11Z,14Z,17Z)/20:5(5Z,8Z,11Z,14Z,17Z))  (cytosol)
   Genes: g815_t1

1111. Phospholipid: diacylglycerol acyltransferase (16:0/20:5(5Z,8Z,11Z,14Z,17Z)/20:5(5Z,8Z,11Z,14Z,17Z))
   1,2-Diacyl-sn-glycerol(16:0/20:5(5Z,8Z,11Z,14Z,17Z)) + Phosphatidylethanolamine(18:1(9Z)/20:5(5Z,8Z,11Z,14Z,17Z)) => 1-Acyl-sn-glycero-3-phosphoethanolamine (n-C18:1) + Triacylglycerol (16:0/20:5(5Z,8Z,11Z,14Z,17Z)/20:5(5Z,8Z,11Z,14Z,17Z))  (cytosol)
   Genes: g815_t1

1112. Phospholipid: diacylglycerol acyltransferase (16:0/20:5(5Z,8Z,11Z,14Z,17Z)/20:5(5Z,8Z,11Z,14Z,17Z))
   1,2-Diacyl-sn-glycerol(16:0/20:5(5Z,8Z,11Z,14Z,17Z)) + Phosphatidylethanolamine(22:6(4Z,7Z,10Z,13Z,16Z,19Z)/20:5(5Z,8Z,11Z,14Z,17Z)) => 1-22:6(4Z,7Z,10Z,13Z,16Z,19Z)-2-lysophosphatidylethanolamine + Triacylglycerol (16:0/20:5(5Z,8Z,11Z,14Z,17Z)/20:5(5Z,8Z,11Z,14Z,17Z))  (cytosol)
   Genes: g815_t1

1113. Phospholipid: diacylglycerol acyltransferase (16:0/20:5(5Z,8Z,11Z,14Z,17Z)/20:5(5Z,8Z,11Z,14Z,17Z))
   1,2-Diacyl-sn-glycerol(16:0/20:5(5Z,8Z,11Z,14Z,17Z)) + Phosphatidylethanolamine(18:2(9Z,12Z)/20:5(5Z,8Z,11Z,14Z,17Z)) => 1-18:2(9Z,12Z)-2-lysophosphatidylethanolamine + Triacylglycerol (16:0/20:5(5Z,8Z,11Z,14Z,17Z)/20:5(5Z,8Z,11Z,14Z,17Z))  (cytosol)
   Genes: g815_t1

1114. Phospholipid: diacylglycerol acyltransferase (14:0/20:5(5Z,8Z,11Z,14Z,17Z)/18:3(6Z,9Z,12Z))
   1,2-Diacyl-sn-glycerol(14:0/20:5(5Z,8Z,11Z,14Z,17Z)) + Phosphatidylcholine(18:1(9Z)/18:3(6Z,9Z,12Z)) => 1-18:1(9Z)-2-lysophosphatidylcholine + Triacylglycerol (14:0/20:5(5Z,8Z,11Z,14Z,17Z)/18:3(6Z,9Z,12Z))  (cytosol)
   Genes: g815_t1

1115. Phospholipid: diacylglycerol acyltransferase (16:0/20:5(5Z,8Z,11Z,14Z,17Z)/20:5(5Z,8Z,11Z,14Z,17Z))
   1,2-Diacyl-sn-glycerol(16:0/20:5(5Z,8Z,11Z,14Z,17Z)) + Phosphatidylcholine(14:0/20:5(5Z,8Z,11Z,14Z,17Z)) => 1-14:0-2-lysophosphatidylcholine + Triacylglycerol (16:0/20:5(5Z,8Z,11Z,14Z,17Z)/20:5(5Z,8Z,11Z,14Z,17Z))  (cytosol)
   Genes: g815_t1

1116. Phospholipid: diacylglycerol acyltransferase (14:0/20:5(5Z,8Z,11Z,14Z,17Z)/18:3(6Z,9Z,12Z))
   1,2-Diacyl-sn-glycerol(14:0/20:5(5Z,8Z,11Z,14Z,17Z)) + Phosphatidylcholine(22:6(4Z,7Z,10Z,13Z,16Z,19Z)/18:3(6Z,9Z,12Z)) => 1-22:6(4Z,7Z,10Z,13Z,16Z,19Z)-2-lysophosphatidylcholine + Triacylglycerol (14:0/20:5(5Z,8Z,11Z,14Z,17Z)/18:3(6Z,9Z,12Z))  (cytosol)
   Genes: g815_t1

1117. Phospholipid: diacylglycerol acyltransferase (14:0/20:5(5Z,8Z,11Z,14Z,17Z)/18:3(6Z,9Z,12Z))
   1,2-Diacyl-sn-glycerol(14:0/20:5(5Z,8Z,11Z,14Z,17Z)) + Phosphatidylethanolamine(14:0/18:3(6Z,9Z,12Z)) => 1-Acyl-sn-glycero-3-phosphoethanolamine (n-C14:0) + Triacylglycerol (14:0/20:5(5Z,8Z,11Z,14Z,17Z)/18:3(6Z,9Z,12Z))  (cytosol)
   Genes: g815_t1

1118. Phospholipid: diacylglycerol acyltransferase (14:0/20:5(5Z,8Z,11Z,14Z,17Z)/18:3(6Z,9Z,12Z))
   1,2-Diacyl-sn-glycerol(14:0/20:5(5Z,8Z,11Z,14Z,17Z)) + Phosphatidylethanolamine(16:0/18:3(6Z,9Z,12Z)) => 1-Acyl-sn-glycero-3-phosphoethanolamine (n-C16:0) + Triacylglycerol (14:0/20:5(5Z,8Z,11Z,14Z,17Z)/18:3(6Z,9Z,12Z))  (cytosol)
   Genes: g815_t1

1119. Phospholipid: diacylglycerol acyltransferase (14:0/20:5(5Z,8Z,11Z,14Z,17Z)/18:3(6Z,9Z,12Z))
   1,2-Diacyl-sn-glycerol(14:0/20:5(5Z,8Z,11Z,14Z,17Z)) + Phosphatidylethanolamine(16:1(9Z)/18:3(6Z,9Z,12Z)) => 1-Acyl-sn-glycero-3-phosphoethanolamine (n-C16:1) + Triacylglycerol (14:0/20:5(5Z,8Z,11Z,14Z,17Z)/18:3(6Z,9Z,12Z))  (cytosol)
   Genes: g815_t1

1120. Phospholipid: diacylglycerol acyltransferase (14:0/20:5(5Z,8Z,11Z,14Z,17Z)/18:3(6Z,9Z,12Z))
   1,2-Diacyl-sn-glycerol(14:0/20:5(5Z,8Z,11Z,14Z,17Z)) + Phosphatidylethanolamine(18:2(9Z,12Z)/18:3(6Z,9Z,12Z)) => 1-18:2(9Z,12Z)-2-lysophosphatidylethanolamine + Triacylglycerol (14:0/20:5(5Z,8Z,11Z,14Z,17Z)/18:3(6Z,9Z,12Z))  (cytosol)
   Genes: g815_t1

1121. Phospholipid: diacylglycerol acyltransferase (14:0/20:5(5Z,8Z,11Z,14Z,17Z)/18:3(6Z,9Z,12Z))
   1,2-Diacyl-sn-glycerol(14:0/20:5(5Z,8Z,11Z,14Z,17Z)) + Phosphatidylethanolamine(18:1(9Z)/18:3(6Z,9Z,12Z)) => 1-Acyl-sn-glycero-3-phosphoethanolamine (n-C18:1) + Triacylglycerol (14:0/20:5(5Z,8Z,11Z,14Z,17Z)/18:3(6Z,9Z,12Z))  (cytosol)
   Genes: g815_t1

Subsystem: Triacylglycerol biosynthesis